# Chromatin organisation > DNA methylation > RNA-directed DNA methylation (RdDM) pathway > DNA methylation accessory complex (DDR) > component DRD1

Organism: Cardamine hirsuta
Source: MapMan bin assignment (PLAZA 5.0)

Genes assigned to this bin (1):
- CARHR106640

Identifier: 12.5.1.14.1
Parent bin: Chromatin organisation > DNA methylation > RNA-directed DNA methylation (RdDM) pathway > DNA methylation accessory complex (DDR)
